One subsystem of EMBL GEMs Rubritepida flocculans DSM 14296, a genome-scale metabolic model of Rubritepida flocculans DSM 14296: 71 reactions and 4 genes.
The model file names no subsystems; reactions are grouped by the subsystem or pathway that their identifiers have in BiGG, VMH, KEGG or MetaCyc, so a group may be only a fragment of its pathway.

1. D Glycerate 2 phosphate transport via diffusion extracellular to periplasm
   D-Glycerate 2-phosphate [extracellular space] <-> D-Glycerate 2-phosphate [periplasm]
   Genes: WP_027283266.1

2. 3 hydroxyphenylacetic acid transport via diffusion extracellular to periplasm
   3 Hydroxyphenylacetic acid [extracellular space] <-> 3 Hydroxyphenylacetic acid [periplasm]
   Genes: WP_027283266.1

3. 3-hydroxypropionate transport via diffusion (extracellular to periplasm)
   3-Hydroxypropanoate [extracellular space] <-> 3-Hydroxypropanoate [periplasm]

4. 3 Phospho D glycerate transport via diffusion extracellular to periplasm
   3-Phospho-D-glycerate [extracellular space] <-> 3-Phospho-D-glycerate [periplasm]
   Genes: WP_027283266.1

5. Cisaconitat transport via diffusion extracellular to periplasm
   Cis-Aconitate [extracellular space] <-> Cis-Aconitate [periplasm]
   Genes: WP_027283266.1

6. Acetate transport via diffusion (extracellular to periplasm)
   Acetate [extracellular space] <-> Acetate [periplasm]
   Genes: WP_027284786.1 or WP_037301526.1

7. GlcNAc-anhMurNAc transport via diffusion (extracellular to periplasm)
   N-Acetyl-D-glucosamine(anhydrous)N-Acetylmuramic acid [extracellular space] <-> N-Acetyl-D-glucosamine(anhydrous)N-Acetylmuramic acid [periplasm]

8. L-arginine transport via diffusion (extracellular to periplasm)
   L-Arginine [extracellular space] <-> L-Arginine [periplasm]

9. Butanesulfonate transport via diffusion (extracellular to periplasm)
   Butanesulfonate [extracellular space] <-> Butanesulfonate [periplasm]
   Genes: WP_027284786.1 or WP_037301526.1

10. Butyrate transport via diffusion (extracellular to periplasm)
   Butyrate (n-C4:0) [extracellular space] <-> Butyrate (n-C4:0) [periplasm]
   Genes: WP_027284786.1 or WP_037301526.1

11. Calcium (Ca+2) transport via diffusion (extracellular to periplasm), EC 3.6.3.8
   Calcium [extracellular space] <-> Calcium [periplasm]
   Genes: WP_027284786.1 or WP_037301526.1

12. Cadmium (Cd+2) transport via diffusion (extracellular to periplasm)
   Cadmium [extracellular space] <-> Cadmium [periplasm]
   Genes: WP_027284786.1 or WP_037301526.1

13. Cellobiose transport transport via diffusion extracellular to periplasm
   Cellobiose [extracellular space] <-> Cellobiose [periplasm]
   Genes: WP_027283266.1

14. Cellobiose transport via permease
   Cellobiose [periplasm] -> Cellobiose [cytosol]

15. Chloride (Cl-1) transport via diffusion (extracellular to periplasm)
   Chloride [extracellular space] <-> Chloride [periplasm]
   Genes: WP_027284786.1 or WP_037301526.1

16. CO2 transport via diffusion (extracellular to periplasm)
   CO2 [extracellular space] <-> CO2 [periplasm]
   Genes: WP_027284786.1 or WP_037301526.1

17. Cobalt (Co+2) transport via diffusion (extracellular to periplasm)
   Co2+ [extracellular space] <-> Co2+ [periplasm]
   Genes: WP_027284786.1 or WP_037301526.1

18. Copper (Cu+2) transport via diffusion (extracellular to periplasm)
   Cu2+ [extracellular space] <-> Cu2+ [periplasm]
   Genes: WP_027284786.1 or WP_037301526.1

19. D-arabinose transport via diffusion (extracellular to periplasm)
   D Arabinose [extracellular space] <-> D Arabinose [periplasm]
   Genes: WP_027283266.1

20. Decanoate transport via diffusion (extracellular to periplasm)
   Decanoate (n-C10:0) [extracellular space] <-> Decanoate (n-C10:0) [periplasm]

21. Ethanol transport via diffusion (extracellular to periplasm)
   Ethanol [extracellular space] <-> Ethanol [periplasm]
   Genes: WP_027284786.1 or WP_037301526.1

22. Iron (II) transport via diffusion (extracellular to periplasm)
   Fe2+ [extracellular space] <-> Fe2+ [periplasm]
   Genes: WP_027284786.1 or WP_037301526.1

23. Iron (III) transport via diffusion (extracellular to periplasm)
   Fe3+ [extracellular space] <-> Fe3+ [periplasm]
   Genes: WP_027284786.1 or WP_037301526.1

24. Formamide transport via diffusion extracellular to periplasm
   Formamide [extracellular space] <-> Formamide [periplasm]
   Genes: WP_027283266.1

25. Formate transport via diffusion (extracellular to periplasm)
   Formate [extracellular space] <-> Formate [periplasm]
   Genes: WP_027284786.1 or WP_037301526.1

26. Glycero-3-phosphocholine transport via diffusion (extracellular to periplasm)
   Sn-Glycero-3-phosphocholine [extracellular space] <-> Sn-Glycero-3-phosphocholine [periplasm]

27. Glycero-3-phospho-1-inositol transport via diffusion (extracellular to periplasm)
   Sn-Glycero-3-phospho-1-inositol [extracellular space] <-> Sn-Glycero-3-phospho-1-inositol [periplasm]

28. Glycerophosphserine transport via diffusion (extracellular to periplasm)
   Glycerophosphoserine [extracellular space] <-> Glycerophosphoserine [periplasm]

29. D-galacturonate transport via diffusion (extracellular to periplasm)
   D-Galacturonate [extracellular space] <-> D-Galacturonate [periplasm]
   Genes: WP_027284786.1 or WP_037301526.1

30. Glucose transport via diffusion (extracellular to periplasm)
   D-Glucose [extracellular space] <-> D-Glucose [periplasm]

31. D-glucuronat transport via diffusion (extracellular to periplasm)
   D-Glucuronate [extracellular space] <-> D-Glucuronate [periplasm]
   Genes: WP_027284786.1 or WP_037301526.1

32. Glycerol-2-phosphate transport via diffusion (extracellular to periplasm)
   Glycerol 2-phosphate [extracellular space] <-> Glycerol 2-phosphate [periplasm]

33. Glycerol transport via diffusion (extracellular to periplasm)
   Glycerol [extracellular space] <-> Glycerol [periplasm]
   Genes: WP_027284786.1 or WP_037301526.1

34. Glycine transport via diffusion (extracellular to periplasm)
   Glycine [extracellular space] <-> Glycine [periplasm]

35. H2O transport via diffusion (extracellular to periplasm)
   H2O [extracellular space] <-> H2O [periplasm]
   Genes: WP_027284786.1 or WP_037301526.1 or WP_051212200.1 (can also be spontaneous)

36. Hydrogen transport via diffusion (extracellular to periplasm)
   H2 [extracellular space] <-> H2 [periplasm]
   Genes: WP_027284786.1 or WP_037301526.1

37. L-histidine transport via diffusion (extracellular to periplasm)
   L-Histidine [extracellular space] <-> L-Histidine [periplasm]

38. Proton transport via diffusion (extracellular to periplasm)
   H+ [extracellular space] <-> H+ [periplasm]
   Genes: WP_027284786.1 or WP_037301526.1

39. Hypoxanthine transport via diffusion (extracellular to periplasm)
   Hypoxanthine [extracellular space] <-> Hypoxanthine [periplasm]
   Genes: WP_027284786.1 or WP_037301526.1

40. Citrate transport via diffusion extracellular to periplasm
   Isocitrate [extracellular space] <-> Isocitrate [periplasm]
   Genes: WP_027283266.1

41. L-isoleucine transport via diffusion (extracellular to periplasm)
   L-Isoleucine [extracellular space] <-> L-Isoleucine [periplasm]
   Genes: WP_027284786.1 or WP_037301526.1

42. Potassium transport via diffusion (extracellular to periplasm)
   Potassium [extracellular space] <-> Potassium [periplasm]
   Genes: WP_027284786.1 or WP_037301526.1

43. L-leucine transport via diffusion (extracellular to periplasm)
   L-Leucine [extracellular space] <-> L-Leucine [periplasm]
   Genes: WP_027284786.1 or WP_037301526.1

44. L-lysine transport via diffusion (extracellular to periplasm)
   L-Lysine [extracellular space] <-> L-Lysine [periplasm]
   Genes: WP_027284786.1 or WP_037301526.1

45. Melibiose transport via diffusion (extracellular to periplasm)
   Melibiose [extracellular space] <-> Melibiose [periplasm]

46. Methanol transport via diffusion (extracellular to periplasm)
   Methanol [extracellular space] <-> Methanol [periplasm]
   Genes: WP_027284786.1 or WP_037301526.1

47. L-methionine transport via diffusion (extracellular to periplasm)
   L-Methionine [extracellular space] <-> L-Methionine [periplasm]

48. Magnesium (Mg+2) transport via diffusion (extracellular to periplasm)
   Magnesium [extracellular space] <-> Magnesium [periplasm]
   Genes: WP_027284786.1 or WP_037301526.1

49. Manganese (Mn+2) transport via diffusion (extracellular to periplasm)
   Mn2+ [extracellular space] <-> Mn2+ [periplasm]
   Genes: WP_027284786.1 or WP_037301526.1

50. Molybdate transport via diffusion (extracellular to periplasm)
   Molybdate [extracellular space] <-> Molybdate [periplasm]
   Genes: WP_027284786.1 or WP_037301526.1

51. Sodium transport via diffusion (extracellular to periplasm)
   Sodium [extracellular space] <-> Sodium [periplasm]
   Genes: WP_027284786.1 or WP_037301526.1

52. Ammonia transport via diffusion (extracellular to periplasm)
   Ammonium [extracellular space] <-> Ammonium [periplasm]
   Genes: WP_027284786.1 or WP_037301526.1 (can also be spontaneous)

53. Nickel transport via diffusion (extracellular to periplasm)
   Nickel [extracellular space] <-> Nickel [periplasm]
   Genes: WP_027284786.1 or WP_037301526.1

54. Nitrite transport via diffusion (extracellular to periplasm)
   Nitrite [extracellular space] <-> Nitrite [periplasm]
   Genes: WP_027284786.1 or WP_037301526.1

55. Nitrate transport via diffusion (extracellular to periplasm)
   Nitrate [extracellular space] <-> Nitrate [periplasm]
   Genes: WP_027284786.1 or WP_037301526.1

56. Oxaloacetate transport via diffusion extracellular to periplasm, EC 5.3.2.2
   Oxaloacetate [extracellular space] <-> Oxaloacetate [periplasm]
   Genes: WP_027283266.1

57. Octanoate transport via diffusion (extracellular to periplasm)
   Octanoate (n-C8:0) [extracellular space] <-> Octanoate (n-C8:0) [periplasm]

58. Phosphate transport via diffusion (extracellular to periplasm)
   Phosphate [extracellular space] <-> Phosphate [periplasm]
   Genes: WP_027284786.1 or WP_037301526.1

59. Propionate transport via diffusion
   Propionate (n-C3:0) [extracellular space] <-> Propionate (n-C3:0) [periplasm]
   Genes: WP_027284786.1 or WP_037301526.1

60. L-Prolinylglycine transport via diffusion (extracellular to periplasm)
   L-Prolinylglycine [extracellular space] <-> L-Prolinylglycine [periplasm]

61. L-proline transport via diffusion (extracellular to periplasm)
   L-Proline [extracellular space] <-> L-Proline [periplasm]

62. Putrescine transport via diffusion (extracellular to periplasm)
   Putrescine [extracellular space] <-> Putrescine [periplasm]

63. Pyruvate transport via diffusion (extracellular to periplasm)
   Pyruvate [extracellular space] <-> Pyruvate [periplasm]
   Genes: WP_027284786.1 or WP_037301526.1

64. Raffinose transport transport via diffusion extracellular to periplasm
   Raffinose [extracellular space] <-> Raffinose [periplasm]
   Genes: WP_027283266.1

65. Sulfate transport via diffusion (extracellular to periplasm)
   Sulfate [extracellular space] <-> Sulfate [periplasm]
   Genes: WP_027284786.1 or WP_037301526.1

66. D-tartrate transport via diffusion (extracellular to periplasm)
   D-tartrate [extracellular space] <-> D-tartrate [periplasm]

67. Taurine transport via diffusion (extracellular to periplasm)
   Taurine [extracellular space] <-> Taurine [periplasm]
   Genes: WP_027284786.1 or WP_037301526.1

68. Tetrathionate transport via diffusion extracellular to periplasm
   Tetrathionate [extracellular space] <-> Tetrathionate [periplasm]
   Genes: WP_027283266.1

69. Thiosulfate transport via diffusion (extracellular to periplasm)
   Thiosulfate [extracellular space] <-> Thiosulfate [periplasm]
   Genes: WP_027284786.1 or WP_037301526.1

70. L-valine transport via diffusion (extracellular to periplasm)
   L-Valine [extracellular space] <-> L-Valine [periplasm]
   Genes: WP_027284786.1 or WP_037301526.1

71. Zinc (Zn+2) transport via diffusion (extracellular to periplasm)
   Zinc [extracellular space] <-> Zinc [periplasm]
   Genes: WP_027284786.1 or WP_037301526.1

Genes: WP_027283266.1, WP_027284786.1, WP_037301526.1, WP_051212200.1

Subsystem: Transport, Outer Membrane Porin